L-homocysteine biosynthesis in Acidithiobacillus ferrooxidans ATCC 23270

Class: Amino-acid biosynthesis. Proteins placed by automatic annotation (unreviewed entries).

Sub-pathway: L-homocysteine from S-adenosyl-L-homocysteine
Step 1 of 1: adenosylhomocysteinase (EC 3.13.2.1). Genes: ahcY (AFE_0534, B7J553)
  S-adenosyl-L-homocysteine + H2O = L-homocysteine + adenosine [RHEA:21708]
